Organism: Streptomyces violaceusniger. Proteins placed by automatic annotation (unreviewed entries).

Sub-pathway: S-adenosyl-L-methionine from L-methionine
Step 1 of 1: methionine adenosyltransferase (EC 2.5.1.6). Genes: metK (SVIO_087350, A0A4D4LA62)
  L-methionine + ATP + H2O = S-adenosyl-L-methionine + phosphate + diphosphate [RHEA:21080]

Pathway: S-adenosyl-L-methionine biosynthesis (amino-acid biosynthesis) in Streptomyces violaceusniger.
